Polypeptide chain elongation in Tianweitania populi

Class: Protein biosynthesis. Proteins placed by automatic annotation (unreviewed entries).

Other members. Genes: efp (GCM10016234_31590, A0A8J3DZX3)
